Organism: Schrenkiella parvula
Source: MapMan bin assignment (PLAZA 5.0)

Genes assigned to this bin (1):
- Sp3g06480

MapMan bin: Protein translocation > peroxisome > importomer translocation system > cargo-receptor docking complex > component Pex13
Identifier: 23.4.1.2.1
Parent bin: Protein translocation > peroxisome > importomer translocation system > cargo-receptor docking complex
